NAD(+) biosynthesis in Polystyrenella longa

Class: Cofactor biosynthesis. Proteins placed by automatic annotation (unreviewed entries).

Sub-pathway: iminoaspartate from L-aspartate (oxidase route)
Step 1 of 1: L-aspartate oxidase (EC 1.4.3.16). Genes: nadB (Pla110_37250, A0A518CRY1)
  L-aspartate + O2 = iminosuccinate + H2O2 [RHEA:25876]

Sub-pathway: nicotinate D-ribonucleotide from quinolinate
Step 1 of 1: nicotinate-nucleotide diphosphorylase (carboxylating) (EC 2.4.2.19). Genes: nadC (Pla110_21270, A0A518CME3)
  nicotinate beta-D-ribonucleotide + CO2 + diphosphate = quinolinate + 5-phospho-alpha-D-ribose 1-diphosphate + 2 H(+) [RHEA:12733]

Sub-pathway: deamido-NAD(+) from nicotinate D-ribonucleotide
Step 1 of 1: nicotinate-nucleotide adenylyltransferase (EC 2.7.7.18). Genes: nadD_2 (Pla110_12060, A0A518CJU0)
  nicotinate beta-D-ribonucleotide + ATP + H(+) = deamido-NAD(+) + diphosphate [RHEA:22860]

Sub-pathway: NAD(+) from deamido-NAD(+) (L-Gln route)
Step 1 of 1: NAD(+) synthase (glutamine-hydrolyzing) (EC 6.3.5.1). Genes: nadE (Pla110_36090, A0A518CRM0)
  deamido-NAD(+) + L-glutamine + ATP + H2O = L-glutamate + AMP + diphosphate + NAD(+) + H(+) [RHEA:24384]

Not placed at a step:
Other members. Genes: nadA (Pla110_27470, A0A518CP59)
